Organism: Lentzea aerocolonigenes. Proteins placed by automatic annotation (unreviewed entries).

Sub-pathway: 7,8-dihydroneopterin triphosphate from GTP
Step 1 of 1: GTP cyclohydrolase I (EC 3.5.4.16). Genes: folE (UK23_46440, A0A0F0GAP6), folE (UK23_41075, A0A0F0GDP1), folE (UK23_11205, A0A0F0H4C7), folE (UK23_10700, A0A0F0H6I0)
  GTP + H2O = 7,8-dihydroneopterin 3'-triphosphate + formate + H(+) [RHEA:17473]

Pathway: 7,8-dihydroneopterin triphosphate biosynthesis (cofactor biosynthesis) in Lentzea aerocolonigenes.
